# Carbohydrate metabolism > starch metabolism > biosynthesis > starch synthase activities > starch synthase (SSIV)

Organism: Oryza sativa Japonica Group
Source: MapMan bin assignment (MapMan store resource 541)

Genes assigned to this bin (2):
- LOC4324654 (probable starch synthase 4, chloroplastic/amyloplastic)
- LOC4339426 (probable starch synthase 4, chloroplastic/amyloplastic)

Identifier: 3.2.2.4.4
Parent bin: Carbohydrate metabolism > starch metabolism > biosynthesis > starch synthase activities
